UDP-alpha-D-glucuronate biosynthesis in Actinokineospora bangkokensis

Class: Nucleotide-sugar biosynthesis. Proteins placed by automatic annotation (unreviewed entries).

Sub-pathway: UDP-alpha-D-glucuronate from UDP-alpha-D-glucose
Step 1 of 1: UDP-glucose 6-dehydrogenase (EC 1.1.1.22). Genes: BJP25_29875 (A0A1Q9LFP0)
  UDP-alpha-D-glucose + 2 NAD(+) + H2O = UDP-alpha-D-glucuronate + 2 NADH + 3 H(+) [RHEA:23596]
